Rickettsiales endosymbiont of Stachyamoeba lipophora RICK01
===========================================================

Carbohydrate-active enzymes of this genome, by CAZy family (locus or protein name [GenBank protein]).
Taxonomy ID: 2486578
Lineage: cellular organisms; Bacteria; Pseudomonadati; Pseudomonadota; Alphaproteobacteria; Rickettsiales; unclassified Rickettsiales
Glycoside Hydrolases (GH) in 6 proteins; GlycosylTransferases (GT) in 16 proteins; Carbohydrate Esterases (CE) in 1 proteins; Carbohydrate-Binding Modules (CBM) in 1 proteins

GH3
  EF513_02150 [AZL15358.1]
GH23
  EF513_03985 (fragment) [AZL15709.1]
GH24
  EF513_03075 [AZL15535.1]
GH102
  EF513_02530 (fragment) [AZL15429.1]
GHnc
  EF513_03090 [AZL15537.1]
  EF513_04305 (fragment) [AZL15767.1]
GT2
  EF513_04735 [AZL15849.1]
  EF513_04055 [AZL15720.1]
  EF513_04210 [AZL15749.1]
  EF513_07650 [AZL16395.1]
  EF513_00395 [AZL15029.1]
  EF513_03835 [AZL15680.1]
  EF513_01945 [AZL15319.1]
GT4
  EF513_02900 [AZL15501.1]
  EF513_03830 [AZL15679.1]
  EF513_04455 [AZL15796.1]
GT19
  EF513_07055 (LpxB) [AZL16281.1]
GT28
  EF513_02675 [AZL15458.1]
GT30
  EF513_02890 [AZL15499.1]
GT51
  EF513_04770 [AZL15855.1]
GT119
  EF513_01190 (RodA) [AZL16443.1]
  EF513_02680 (FtsW) [AZL15459.1]
CE11
  EF513_05675 [AZL16024.1]
CBM50
  EF513_00445 [AZL15039.1]